Virion - Lassa virus and SFTS virus - Aphis gossypii (cotton aphid)
KEGG pathway ags03273
Organism: Aphis gossypii (cotton aphid) (Eukaryotes > Animals > Insects > other Insecta)
Derived from the reference map by orthology, which does not show that the pathway is active here.
Class: Genetic Information Processing > Information processing in viruses

[Genes]
Dg (114122383): dystroglycan 1 [K06265]
zip (114125944): myosin heavy chain, non-muscle isoform X1 [K10352]
